One subsystem of AGORA2 Bacteroides fragilis ERR1022457, a genome-scale metabolic model of Bacteroides fragilis ERR1022457, version 2.01: 4 reactions and 4 genes.

reaction | equation | compartment | EC | gene rule | PMID
Alanyl Aminopeptidase (Cys-Gly) | L-cysteinylglycine + H2O → L-cysteine + Glycine | cytosol | 3.4.11.1, 3.4.11.2, 3.4.11.23, 3.4.13.-, 3.4.13.18 | (ERR1022457.contigs.RAST.CDS.5190 or ERR1022457.contigs.RAST.CDS.4568) or (ERR1022457.contigs.RAST.CDS.2084 or ERR1022457.contigs.RAST.CDS.1121) | -
Gamma-Glutamylcysteine Synthetase | ATP + L-cysteine + L-glutamate → ADP + gamma-L-Glutamyl-L-cysteine + H+ + phosphate | cytosol | 6.3.2.2 | - | -
Glutathione Synthetase | ATP + gamma-L-Glutamyl-L-cysteine + Glycine → ADP + Reduced glutathione + H+ + phosphate | cytosol | 6.3.2.3 | - | -
Gamma-glutamyltransferase | L-cysteinylglycine + L-glutamate → Reduced glutathione + H2O | cytosol | 2.3.2.2 | - | -

Genes: ERR1022457.contigs.RAST.CDS.5190, ERR1022457.contigs.RAST.CDS.4568, ERR1022457.contigs.RAST.CDS.2084, ERR1022457.contigs.RAST.CDS.1121

Subsystem: Glutathione metabolism